Cell wall organisation > hemicellulose > heteromannan > biosynthesis
Allium sativum, MapMan bin assignment (PLAZA 5.0)

Identifier: 21.2.3.1
Parent bin: Cell wall organisation > hemicellulose > heteromannan
Child terms with annotated genes: Cell wall organisation > hemicellulose > heteromannan > biosynthesis > mannan synthase activities (22); Cell wall organisation > hemicellulose > heteromannan > biosynthesis > mannan biosynthesis accessory protein (2); Cell wall organisation > hemicellulose > heteromannan > biosynthesis > galactoglucomannan galactosyltransferase (MUCI10) (2)

Cell wall organisation > hemicellulose > heteromannan > biosynthesis > mannan synthase activities (22):
Asa3G03250 Asa3G00831 Asa5G04774 Asa5G03745 Asa6G06964 Asa3G03260 Asa0G04388 Asa6G06943 Asa8G02513 Asa6G00142 Asa3G03259 Asa6G06962 Asa3G01823 Asa6G06963 Asa2G07433 Asa7G00141 Asa2G05359 Asa6G00155 Asa4G06163 Asa3G03251 Asa0G00368 Asa1G00123

Cell wall organisation > hemicellulose > heteromannan > biosynthesis > mannan biosynthesis accessory protein (2):
- Asa4G06037
- Asa7G07071

Cell wall organisation > hemicellulose > heteromannan > biosynthesis > galactoglucomannan galactosyltransferase (MUCI10) (2):
Asa4G02965, Asa4G02974
